L-serine biosynthesis in Tepidimonas alkaliphilus

Class: Amino-acid biosynthesis. Proteins placed by automatic annotation (unreviewed entries).

Sub-pathway: L-serine from 3-phospho-D-glycerate
Step 2 of 3: phosphoserine transaminase (EC 2.6.1.52). Genes: serC (Talka_02195, A0A554W469)
  O-phospho-L-serine + 2-oxoglutarate = 3-phosphooxypyruvate + L-glutamate [RHEA:14329]
  4-(phosphooxy)-L-threonine + 2-oxoglutarate = (R)-3-hydroxy-2-oxo-4-phosphooxybutanoate + L-glutamate [RHEA:16573]
Step 3 of 3: phosphoserine phosphatase (EC 3.1.3.3). Genes: serB (Talka_00345, A0A554WDP4)
  O-phospho-D-serine + H2O = D-serine + phosphate [RHEA:24873]
  O-phospho-L-serine + H2O = L-serine + phosphate [RHEA:21208]
